A KEGG organism pathway
Organism: Streptomyces rutgersensis (Prokaryotes > Bacteria > Actinomycetota > Streptomyces)
Genes are placed on KEGG's reference pathway by orthology. The organism may not use every step.

Reaction sequence 1 (genes listed for only part of it)
(1) Phosphoenolpyruvate + D-Erythrose 4-phosphate => 2-Dehydro-3-deoxy-D-arabino-heptonate 7-phosphate. Phosphoenolpyruvate + D-Erythrose 4-phosphate + H2O <=> 2-Dehydro-3-deoxy-D-arabino-heptonate 7-phosphate + Orthophosphate (R01826, EC 2.5.1.54). Catalysed by 3-deoxy-7-phosphoheptulonate synthase: F0345_06280.
(2) 2-Dehydro-3-deoxy-D-arabino-heptonate 7-phosphate => 3-Dehydroquinate. 2-Dehydro-3-deoxy-D-arabino-heptonate 7-phosphate <=> 3-Dehydroquinate + Orthophosphate (R03083, EC 4.2.3.4). Catalysed by 3-dehydroquinate synthase: F0345_03495.
(3) 3-Dehydroquinate <=> 3-Dehydroshikimate. 3-Dehydroquinate <=> 3-Dehydroshikimate + H2O (R03084, EC 4.2.1.10). Catalysed by 3-dehydroquinate dehydratase II: aroQ (F0345_05565).
(4) 3-Dehydroshikimate <=> Shikimate. Reaction R02413. No gene is listed for this step.
(5) Shikimate => Shikimate 3-phosphate. ATP + Shikimate <=> ADP + Shikimate 3-phosphate (R02412, EC 2.7.1.71). Catalysed by shikimate kinase: F0345_03500.
(6) Shikimate 3-phosphate <=> 5-O-(1-Carboxyvinyl)-3-phosphoshikimate. Phosphoenolpyruvate + Shikimate 3-phosphate <=> Orthophosphate + 5-O-(1-Carboxyvinyl)-3-phosphoshikimate (R03460, EC 2.5.1.19). Catalysed by 3-phosphoshikimate 1-carboxyvinyltransferase: aroA (F0345_20145).
(7) 5-O-(1-Carboxyvinyl)-3-phosphoshikimate => Chorismate. 5-O-(1-Carboxyvinyl)-3-phosphoshikimate <=> Chorismate + Orthophosphate (R01714, EC 4.2.3.5). Catalysed by chorismate synthase: aroC (F0345_03505).

Reaction sequence 2
(1) Chorismate => Anthranilate. Chorismate + Ammonia <=> Anthranilate + Pyruvate + H2O (R00985, EC 4.1.3.27). Catalysed by anthranilate synthase component I: F0345_05920. Alternatively: Chorismate + L-Glutamine <=> Anthranilate + Pyruvate + L-Glutamate (R00986, EC 4.1.3.27). Catalysed by anthranilate synthase component I: F0345_05920.
(2) Anthranilate <=> N-(5-Phospho-D-ribosyl)anthranilate. N-(5-Phospho-D-ribosyl)anthranilate + Diphosphate <=> Anthranilate + 5-Phospho-alpha-D-ribose 1-diphosphate (R01073, EC 2.4.2.18). Catalysed by anthranilate phosphoribosyltransferase: trpD (F0345_06420).
(3) N-(5-Phospho-D-ribosyl)anthranilate <=> 1-(2-Carboxyphenylamino)-1-deoxy-D-ribulose 5-phosphate (R03509, EC 5.3.1.24). Catalysed by phosphoribosyl isomerase A: priA (F0345_05960).
(4) 1-(2-Carboxyphenylamino)-1-deoxy-D-ribulose 5-phosphate <=> Indoleglycerol phosphate. 1-(2-Carboxyphenylamino)-1-deoxy-D-ribulose 5-phosphate <=> Indoleglycerol phosphate + CO2 + H2O (R03508, EC 4.1.1.48). Catalysed by indole-3-glycerol phosphate synthase: trpC (F0345_05900).
(5) Indoleglycerol phosphate <=> L-Tryptophan. L-Serine + Indoleglycerol phosphate <=> L-Tryptophan + D-Glyceraldehyde 3-phosphate + H2O (R02722, EC 4.2.1.20). Catalysed by tryptophan synthase alpha chain: F0345_05890, trpA (F0345_25030); tryptophan synthase beta chain: trpB (F0345_05895).

Reaction sequence 3
(1) Chorismate <=> Prephenate (R01715, EC 5.4.99.5). Catalysed by chorismate mutase: F0345_05805; chorismate mutase: F0345_10380.
(2) Prephenate => Phenylpyruvate. Prephenate <=> Phenylpyruvate + H2O + CO2 (R01373, EC 4.2.1.51). Catalysed by prephenate dehydratase: pheA (F0345_14485).
(3) Phenylpyruvate <=> L-Phenylalanine. L-Phenylalanine + 2-Oxoglutarate <=> Phenylpyruvate + L-Glutamate (R00694, EC 2.6.1.1, 2.6.1.9). Catalysed by aspartate aminotransferase: F0345_10915; histidinol-phosphate aminotransferase: F0345_05305, F0345_05975, F0345_13170, hisC (F0345_14405).

Reaction sequence 4
(1) Chorismate <=> Prephenate. Reaction R01715 (F0345_05805, F0345_10380), as in step 1 of reaction sequence 3.
(2) Prephenate <=> 3-(4-Hydroxyphenyl)pyruvate. Prephenate + NAD+ <=> 3-(4-Hydroxyphenyl)pyruvate + CO2 + NADH + H+ (R01728, EC 1.3.1.12). Catalysed by prephenate dehydrogenase: F0345_04860, F0345_27920.
(3) 3-(4-Hydroxyphenyl)pyruvate <=> L-Tyrosine. L-Tyrosine + 2-Oxoglutarate <=> 3-(4-Hydroxyphenyl)pyruvate + L-Glutamate (R00734, EC 2.6.1.1, 2.6.1.9). Catalysed by aspartate aminotransferase: F0345_10915; histidinol-phosphate aminotransferase: F0345_05305, F0345_05975, F0345_13170, hisC.

Further reactions
* L-Arogenate => L-Phenylalanine. L-Arogenate <=> L-Phenylalanine + H2O + CO2 (R00691, EC 4.2.1.51). Catalysed by prephenate dehydratase: pheA.
* Indoleglycerol phosphate <=> Indole. Indoleglycerol phosphate <=> Indole + D-Glyceraldehyde 3-phosphate (R02340, EC 4.2.1.20). Catalysed by tryptophan synthase alpha chain: F0345_05890, trpA; tryptophan synthase beta chain: trpB.
* Indole => L-Tryptophan. L-Serine + Indole <=> L-Tryptophan + H2O (R00674, EC 4.2.1.20). Catalysed by tryptophan synthase alpha chain: F0345_05890, trpA; tryptophan synthase beta chain: trpB.

Name of this pathway: Phenylalanine, tyrosine and tryptophan biosynthesis - Streptomyces rutgersensis
KEGG pathway srug00400
Class: Metabolism > Amino acid metabolism
